Phosphatidylglycerol biosynthesis in Glaciecola punicea ACAM 611

Class: Phospholipid metabolism. Proteins placed by automatic annotation (unreviewed entries).

Sub-pathway: phosphatidylglycerol from CDP-diacylglycerol
Step 2 of 2: phosphatidylglycerophosphatase (EC 3.1.3.27). Genes: pgpA (GPUN_0193, H5T7S0)
  a 1,2-diacyl-sn-glycero-3-phospho-(1'-sn-glycero-3'-phosphate) + H2O = a 1,2-diacyl-sn-glycero-3-phospho-(1'-sn-glycerol) + phosphate [RHEA:33751]
